MapMan bin: Protein biosynthesis > ribosome biogenesis > large ribosomal subunit (LSU) > LSU proteome > component RPL11
Species: Triticum aestivum
Database: MapMan bin assignment (PLAZA 5.0)
Identifier: 17.1.2.1.11
Parent bin: Protein biosynthesis > ribosome biogenesis > large ribosomal subunit (LSU) > LSU proteome

Genes assigned to this bin (5):
- LOC123041764 (60S ribosomal protein L11)
- LOC123069149 (60S ribosomal protein L11)
- LOC123115714 (60S ribosomal protein L11)
- LOC542919 (ribosomal protein L11)
- LOC606335 (60S ribosomal protein L11)
